Inorganic Ion Transport and Metabolism in Leucobacter salsicius M1 8
Subsystem of EMBL GEMs Leucobacter salsicius M1 8, a genome-scale metabolic model of Leucobacter salsicius M1 8. It holds 27 reactions and 11 genes.
The model file names no subsystems; reactions are grouped by the subsystem or pathway that their identifiers have in BiGG, VMH, KEGG or MetaCyc, so a group may be only a fragment of its pathway.

reaction | equation | compartment | EC | gene rule | PMID
COBALT2abcpp: Cobalt (Co+2) ABC transporter (periplasm) | ATP [cytosol] + Co2+ [cytosol] + H2O [cytosol] -> ADP [cytosol] + H+ [cytosol] + Phosphate [cytosol] + Co2+ [periplasm] | several | - | WP_017791818.1 or WP_051053756.1 | -
COBALT2t3pp: Cobalt (Co+2) transport out via proton antiport (periplasm) | Co2+ [cytosol] + H+ [periplasm] -> H+ [cytosol] + Co2+ [periplasm] | several | - | WP_017792747.1 | -
FE2abcpp: Iron (II) transport via ABC system (periplasm) | ATP [cytosol] + H2O [cytosol] + Fe2+ [periplasm] -> ADP [cytosol] + Fe2+ [cytosol] + H+ [cytosol] + Phosphate [cytosol] | several | - | WP_017793686.1 | -
FE2t2pp: Iron (II) transport in via proton symport (periplasm) | Fe2+ [periplasm] + H+ [periplasm] -> Fe2+ [cytosol] + H+ [cytosol] | several | - | WP_083879098.1 | -
FEENTERabcpp: Fe-enterobactin transport via ABC system (periplasm) | ATP [cytosol] + H2O [cytosol] + Fe-enterobactin [periplasm] -> ADP [cytosol] + Fe-enterobactin [cytosol] + H+ [cytosol] + Phosphate [cytosol] | several | 3.6.3.34 | - | -
FEENTERR2: Fe-enterobactin reduction (Fe(III)-unloading) | 2 Fe-enterobactin + Reduced FMN -> 2 Enterochelin + 2 Fe2+ + FMN + 2 H+ | cytosol | - | - | -
FEENTERtex: Enterochelin transport (secretion periplasm) | Enterochelin [periplasm] + H+ [periplasm] -> H+ [cytosol] + Enterochelin [extracellular space] | several | - | - | -
FEROpp: Ferroxidase | 4 Fe2+ + 4 H+ + O2 -> 4 Fe3+ + 2 H2O | periplasm | 1.16.3.1 | WP_017792468.1 | -
HG2abcpp: Mercury (Hg+2) ABC transporter (periplasm) | ATP [cytosol] + H2O [cytosol] + Hg2+ [cytosol] -> ADP [cytosol] + H+ [cytosol] + Phosphate [cytosol] + Hg2+ [periplasm] | several | - | WP_051053756.1 | -
Kt3pp: Potassium transport out via proton antiport (periplasm) | Potassium [cytosol] + H+ [periplasm] -> H+ [cytosol] + Potassium [periplasm] | several | - | WP_017791943.1 | -
MG2uabcpp: Magnesium (Mg+2) ABC transporter (ubtake, periplasm) | ATP [cytosol] + H2O [cytosol] + Magnesium [periplasm] -> ADP [cytosol] + H+ [cytosol] + Magnesium [cytosol] + Phosphate [cytosol] | several | 3.6.3.2 | WP_017792264.1 or WP_017793869.1 | -
MN2t3pp: Manganese (Mn+2) transport out via proton antiport (periplasm) | Mn2+ [cytosol] + H+ [periplasm] -> H+ [cytosol] + Mn2+ [periplasm] | several | - | WP_017792747.1 | -
NAt3_2pp: Sodium proton antiporter (H:NA is 2) (periplasm) | Sodium [cytosol] + 2 H+ [periplasm] -> 2 H+ [cytosol] + Sodium [periplasm] | several | - | WP_017792513.1 or WP_017793648.1 | -
NAt3pp: Sodium transport out via proton antiport (cytoplasm to periplasm) | Sodium [cytosol] + H+ [periplasm] -> H+ [cytosol] + Sodium [periplasm] | several | - | WP_017791943.1 | -
NH4tpp: Ammonia reversible transport (periplasm) | Ammonium [periplasm] <-> Ammonium [cytosol] | several | - | none (spontaneous) | -
O2tpp: O2 transport via diffusion (periplasm) | O2 [periplasm] <-> O2 [cytosol] | several | - | none (spontaneous) | -
CD2abcpp: Cadmium (Cd+2) ABC transporter (periplasm) | ATP [cytosol] + Cadmium [cytosol] + H2O [cytosol] -> ADP [cytosol] + H+ [cytosol] + Phosphate [cytosol] + Cadmium [periplasm] | several | 3.6.3.46 | WP_051053756.1 | -
CD2tpp: Cadmium (+2) transport in via permease (no H+) | Cadmium [periplasm] -> Cadmium [cytosol] | several | - | - | -
CD2t3pp: Cadmium (Cd+2) transport out via proton antiport (periplasm) | Cadmium [cytosol] + H+ [periplasm] -> H+ [cytosol] + Cadmium [periplasm] | several | - | WP_017792747.1 | -
CU2abcpp: Copper (Cu+2) ABC transporter (periplasm) | ATP [cytosol] + Cu2+ [cytosol] + H2O [cytosol] -> ADP [cytosol] + H+ [cytosol] + Phosphate [cytosol] + Cu2+ [periplasm] | several | 3.6.3.4 | WP_051053756.1 | -
CU2tpp: Copper transport in via permease (no H+) | Cu2+ [periplasm] -> Cu2+ [cytosol] | several | - | - | -
NI2abcpp: Nickle (Ni+2) ABC transporter (periplasm) | ATP [cytosol] + H2O [cytosol] + Nickel [cytosol] -> ADP [cytosol] + H+ [cytosol] + Phosphate [cytosol] + Nickel [periplasm] | several | 3.6.3.24 | WP_051053756.1 | -
NI2tpp: Nickel (+2) transport in via permease (no H+) | Nickel [periplasm] -> Nickel [cytosol] | several | - | - | -
NI2t3pp: Nickle (Ni+2) transport out via proton antiport (periplasm) | Nickel [cytosol] + H+ [periplasm] -> H+ [cytosol] + Nickel [periplasm] | several | - | WP_017792747.1 | -
ZN2abcpp: Zinc (Zn+2) ABC transporter, efflux (periplasm) | ATP [cytosol] + H2O [cytosol] + Zinc [cytosol] -> ADP [cytosol] + H+ [cytosol] + Phosphate [cytosol] + Zinc [periplasm] | several | 3.6.3.5 | WP_051053756.1 | -
ZN2tpp: Zinc transport in via permease (no H+) | Zinc [periplasm] -> Zinc [cytosol] | several | - | - | -
ZN2t3pp: Zinc (Zn+2) transport out via proton antiport (periplasm) | Zinc [cytosol] + H+ [periplasm] -> H+ [cytosol] + Zinc [periplasm] | several | - | WP_017792747.1 | -